Organism: Roseovarius tolerans. Proteins placed by automatic annotation (unreviewed entries).

Sub-pathway: N(2)-acetyl-L-ornithine from L-glutamate
Step 1 of 4: amino-acid N-acetyltransferase (EC 2.3.1.1); glutamate N-acetyltransferase (EC 2.3.1.35). Genes: argJ (ROTO_19380, A0A0L6CVN7)
  L-glutamate + acetyl-CoA = N-acetyl-L-glutamate + CoA + H(+) [RHEA:24292]
  N(2)-acetyl-L-ornithine + L-glutamate = N-acetyl-L-glutamate + L-ornithine [RHEA:15349]
Step 2 of 4: acetylglutamate kinase (EC 2.7.2.8). Genes: argB (ROTO_28480, A0A0L6CS65)
  N-acetyl-L-glutamate + ATP = N-acetyl-L-glutamyl 5-phosphate + ADP [RHEA:14629]
Step 3 of 4: N-acetyl-gamma-glutamyl-phosphate reductase (EC 1.2.1.38). Genes: argC (ROTO_06360, A0A0L6CYJ8)
  N-acetyl-L-glutamate 5-semialdehyde + phosphate + NADP(+) = N-acetyl-L-glutamyl 5-phosphate + NADPH + H(+) [RHEA:21588]
Step 4 of 4: acetylornithine transaminase (EC 2.6.1.11). Genes: aruC (ROTO_09810, A0A0L6CXG8)
  N(2)-acetyl-L-ornithine + 2-oxoglutarate = N-acetyl-L-glutamate 5-semialdehyde + L-glutamate [RHEA:18049]

Sub-pathway: carbamoyl phosphate from bicarbonate
Step 1 of 1: carbamoyl-phosphate synthase (glutamine-hydrolyzing) (EC 6.3.5.5). Genes: carA (ROTO_20060, A0A0L6CUK6)
  hydrogencarbonate + L-glutamine + 2 ATP + H2O = carbamoyl phosphate + L-glutamate + 2 ADP + phosphate + 2 H(+) [RHEA:18633]
  L-glutamine + H2O = L-glutamate + NH4(+) [RHEA:15889]

Sub-pathway: L-arginine from L-ornithine and carbamoyl phosphate
Step 2 of 3: argininosuccinate synthase (EC 6.3.4.5). Genes: argG (ROTO_29450, A0A0L6CS64)
  L-citrulline + L-aspartate + ATP = 2-(N(omega)-L-arginino)succinate + AMP + diphosphate + H(+) [RHEA:10932]
Step 3 of 3: argininosuccinate lyase (EC 4.3.2.1). Genes: argH1 (ROTO_28380, A0A0L6CS55)
  2-(N(omega)-L-arginino)succinate = fumarate + L-arginine [RHEA:24020]

Pathway: L-arginine biosynthesis (amino-acid biosynthesis) in Roseovarius tolerans.
